Path2Models BMID000000140437: genome-scale metabolic model of Thermotoga sp. (strain RQ2)
Generated automatically from KEGG and MetaCyc with the SuBliMinaL Toolbox for the Path2Models project (PMID 24180668). The file also holds 1362 placeholder transport steps without genes, one for each metabolite, which are not listed.

The model has 1342 reactions, 2663 metabolites and 940 genes. Metabolites by compartment: intracellular 1315, extracellular 1315, biomass 33.
The model assigns no subsystems; reactions are grouped by the KEGG pathway of their KEGG reaction, so a group may be only a fragment of its pathway. Arrows are two-way because the pipeline did not curate directions.

Subsystems (reactions, genes):
- Reactions with no subsystem: 515, 297
- Purine metabolism: 81, 101
- Pyrimidine metabolism: 76, 63
- Fatty acid biosynthesis: 41, 6
- Glycolysis / Gluconeogenesis: 37, 54
- Cysteine and methionine metabolism: 36, 38
- Arginine and proline metabolism: 35, 45
- Amino sugar and nucleotide sugar metabolism: 29, 43
- Phenylalanine, tyrosine and tryptophan biosynthesis: 29, 34
- Pyruvate metabolism: 28, 46
- One carbon pool by folate: 28, 22
- Glycine, serine and threonine metabolism: 26, 40
- Galactose metabolism: 26, 21
- Aminoacyl-tRNA biosynthesis: 26, 52
- Pentose phosphate pathway: 24, 36
- Valine, leucine and isoleucine biosynthesis: 24, 22
- Methane metabolism: 22, 39
- Nicotinate and nicotinamide metabolism: 22, 22
- Alanine, aspartate and glutamate metabolism: 21, 37
- Folate biosynthesis: 21, 15
- Fructose and mannose metabolism: 20, 25
- Pantothenate and CoA biosynthesis: 20, 26
- Carbon fixation in photosynthetic organisms: 19, 25
- Starch and sucrose metabolism: 19, 26
- Citrate cycle (TCA cycle): 19, 32
- Carbon fixation pathways in prokaryotes: 18, 43
- Lysine biosynthesis: 18, 24
- Terpenoid backbone biosynthesis: 17, 20
- Glyoxylate and dicarboxylate metabolism: 16, 20
- Pentose and glucuronate interconversions: 15, 17
- Glycerophospholipid metabolism: 15, 18
- Nitrogen metabolism: 14, 17
- Peptidoglycan biosynthesis: 14, 19
- Histidine metabolism: 13, 21
- Glycerolipid metabolism: 12, 17
- Thiamine metabolism: 12, 9
- Riboflavin metabolism: 12, 12
- Valine, leucine and isoleucine degradation: 11, 19
- Biotin metabolism: 11, 8
- Porphyrin and chlorophyll metabolism: 11, 15
- Butanoate metabolism: 9, 23
- Cyanoamino acid metabolism: 9, 11
- Glutathione metabolism: 7, 8
- Ubiquinone and other terpenoid-quinone biosynthesis: 7, 5
- Phenylalanine metabolism: 7, 7
- Streptomycin biosynthesis: 7, 15
- Inositol phosphate metabolism: 6, 7
- D-Glutamine and D-glutamate metabolism: 6, 17
- Tyrosine metabolism: 6, 7
- Selenocompound metabolism: 6, 6
- Propanoate metabolism: 6, 11
- Biosynthesis of unsaturated fatty acids: 5, 5
- C5-Branched dibasic acid metabolism: 4, 7
- Polyketide sugar unit biosynthesis: 4, 10
- Lysine degradation: 4, 1
- Taurine and hypotaurine metabolism: 3, 9
- Sulfur metabolism: 3, 5
- Glucosinolate biosynthesis: 3, 2
- beta-Alanine metabolism: 3, 5
- Sphingolipid metabolism: 3, 5
- Polycyclic aromatic hydrocarbon degradation: 3, 1
- Chloroalkane and chloroalkene degradation: 3, 2
- Aminobenzoate degradation: 3, 3
- Vitamin B6 metabolism: 3, 4
- Retinol metabolism: 3, 2
- Ascorbate and aldarate metabolism: 2, 3
- Novobiocin biosynthesis: 2, 5
- Isoquinoline alkaloid biosynthesis: 2, 3
- Tropane, piperidine and pyridine alkaloid biosynthesis: 2, 4
- Styrene degradation: 2, 1
- Butirosin and neomycin biosynthesis: 2, 2
- D-Alanine metabolism: 2, 3
- Naphthalene degradation: 2, 1
- Lipoic acid metabolism: 2, 1
- Phenylpropanoid biosynthesis: 2, 4
- Benzoate degradation: 2, 1
- Tryptophan metabolism: 2, 1
- Benzoxazinoid biosynthesis: 1, 4
- Biosynthesis of vancomycin group antibiotics: 1, 2
- Nitrotoluene degradation: 1, 5
- Zeatin biosynthesis: 1, 1
- Biosynthesis of ansamycins: 1, 1
- Bisphenol degradation: 1, 1
- Fatty acid degradation: 1, 2
- Dioxin degradation: 1, 0
- Xylene degradation: 1, 0
- Biosynthesis of type II polyketide products: 1, 1

Biomass reaction BIOMASS_REACTION: glycine + L-tyrosine zwitterion + L-aspartate(1-) + L-lysinium(1+) + L-threonine zwitterion + L-isoleucine zwitterion + L-leucine zwitterion + L-valine zwitterion + L-argininium(1+) + L-asparagine zwitterion + glutamate(1-) + L-glutamine zwitterion + L-proline + L-histidine zwitterion + L-alanine zwitterion + L-serine + L-cysteine zwitterion + L-methionine zwitterion + L-phenylalanine + L-tryptophan zwitterion + AMP + GMP(3-) + CMP + UMP(2-) + dAMP + dGMP(2-) + dCMP(2-) + dTMP + glycogen + ATP => ADP + phosphate + biomass